MapMan bin: Nutrient uptake > nitrogen assimilation > glutamate deamination > glutamate dehydrogenase
Species: Populus trichocarpa
Database: MapMan bin assignment (PLAZA 5.0)
Identifier: 25.1.5.1
Parent bin: Nutrient uptake > nitrogen assimilation > glutamate deamination

Genes assigned to this bin (5):
- LOC18094850 (uncharacterized LOC18094850)
- LOC18103847 (glutamate dehydrogenase 2)
- LOC7456680 (glutamate dehydrogenase 2)
- LOC7469881 (glutamate dehydrogenase 1)
- LOC7482352 (glutamate dehydrogenase 1)
